Tryptophan metabolism - Corynebacterium casei
KEGG pathway ccg00380
Organism: Corynebacterium casei (Prokaryotes > Bacteria > Actinomycetota > Corynebacterium)
Genes are placed on KEGG's reference pathway by orthology. The organism may not use every step.
Class: Metabolism > Amino acid metabolism

Reactions
- 3-Hydroxyanthranilate => Cinnavalininate. 2 3-Hydroxyanthranilate + 4 Oxygen <=> Cinnavalininate + 2 Superoxide + 2 Hydrogen peroxide + 2 H+ (R02670, EC 1.11.1.6). Catalysed by catalase: CCASEI_01650.
- Indole-3-acetaldehyde => Indole-3-acetate. Indole-3-acetaldehyde + NAD+ + H2O <=> Indole-3-acetate + NADH + H+ (R02678, EC 1.2.1.3). Catalysed by aldehyde dehydrogenase (NAD+): CCASEI_03125.
- (Indol-3-yl)acetamide => Indole-3-acetate. (Indol-3-yl)acetamide + H2O <=> Indole-3-acetate + Ammonia (R03096, EC 3.5.1.4). Catalysed by amidase: CCASEI_13415, CCASEI_13320.
- 2-Oxoadipate => Glutaryl-CoA. 2-Oxoadipate + CoA + NAD+ <=> Glutaryl-CoA + CO2 + NADH + H+ (R01933, EC 1.2.1.-). Catalysed by dihydrolipoyl dehydrogenase: CCASEI_02080.
- Glutaryl-CoA => Crotonoyl-CoA. Glutaryl-CoA + Electron-transferring flavoprotein <=> Crotonoyl-CoA + Reduced electron-transferring flavoprotein + CO2 (R02488, EC 1.3.8.6). Catalysed by glutaryl-CoA dehydrogenase: CCASEI_04185.
- Crotonoyl-CoA => (S)-3-Hydroxybutanoyl-CoA. (S)-3-Hydroxybutanoyl-CoA <=> Crotonoyl-CoA + H2O (R03026, EC 4.2.1.17). Catalysed by enoyl-CoA hydratase: CCASEI_04165.
- Acetoacetyl-CoA => Acetyl-CoA. 2 Acetyl-CoA <=> CoA + Acetoacetyl-CoA (R00238, EC 2.3.1.9). Catalysed by acetyl-CoA C-acetyltransferase: CCASEI_04155, CCASEI_13800.
- 5-Hydroxyindoleacetaldehyde => 5-Hydroxyindoleacetate. 5-Hydroxyindoleacetaldehyde + NAD+ + H2O <=> 5-Hydroxyindoleacetate + H+ + NADH (R04903, EC 1.2.1.3). Catalysed by aldehyde dehydrogenase (NAD+): CCASEI_03125.

Compounds on the reference map, across all species
Acetyl-CoA; L-Tryptophan; Anthranilate; 2-Oxoadipate; L-Kynurenine; Indolepyruvate; Acetoacetyl-CoA; Tryptamine; Indole; Glutaryl-CoA; 3-Hydroxyanthranilate; Indole-3-acetaldehyde; 5-Hydroxy-L-tryptophan; Serotonin; Crotonoyl-CoA; Indole-3-acetate; Indole-3-ethanol; N-Acetylserotonin; 7,8-Dihydroxykynurenate; (S)-3-Hydroxybutanoyl-CoA; 7,8-Dihydro-7,8-dihydroxykynurenate; 4-(2-Aminophenyl)-2,4-dioxobutanoate; Melatonin; 4-Hydroxy-2-quinolinecarboxylic acid; 2-Aminophenol; 2-Aminophenoxazin-3-one; N-Acetylisatin; 2-Aminomuconate; N-Acetylindoxyl; Xanthurenic acid; (Indol-3-yl)acetamide; L-Formylkynurenine; 2,3-Dihydroxyindole; Indole-3-acetaldehyde oxime; 3-Indoleacetonitrile; 3-Hydroxy-L-kynurenine; (Indol-3-yl)glycolaldehyde; gamma-Oxalocrotonate; 2-Formylaminobenzaldehyde; Quinolinate; 2-Aminomuconate semialdehyde; 2-Amino-3-carboxymuconate semialdehyde; 5-Hydroxyindoleacetaldehyde; 5-Hydroxyindoleacetate; 3-Hydroxykynurenamine; 4,8-Dihydroxyquinoline; 5-Hydroxykynurenamine; 4,6-Dihydroxyquinoline; Cinnavalininate; 5-(3'-Carboxy-3'-oxopropenyl)-4,6-dihydroxypicolinate; Formyl-N-acetyl-5-methoxykynurenamine; 6-Hydroxymelatonin; 3-Methylindolepyruvate; 4-(2-Amino-3-hydroxyphenyl)-2,4-dioxobutanoate; 5-Hydroxyindolepyruvate; Formyl-5-hydroxykynurenamine; 5-Hydroxy-N-formylkynurenine; 5-Hydroxykynurenine; 4-(2-Amino-5-hydroxyphenyl)-2,4-dioxobutanoate; Formylanthranilate; 5-(2'-Formylethyl)-4,6-dihydroxypicolinate; 5-(2'-Carboxyethyl)-4,6-dihydroxypicolinate; 5-(3'-Carboxy-3'-oxopropyl)-4,6-dihydroxypicolinate; Indoxyl; 5-Methoxytryptamine; 5-Methoxyindoleacetate; 6-Hydroxykynurenate; 8-Methoxykynurenate; 3-Methoxyanthranilate; 5-Hydroxyindoleacetylglycine; 3-Methyldioxyindole; 2-Formaminobenzoylacetate; Glucobrassicin; N-Methylserotonin; N-Methyltryptamine; Skatole; Picolinic acid; Indolylmethylthiohydroximate; Indolylmethyl-desulfoglucosinolate; S-(Indolylmethylthiohydroximoyl)-L-cysteine; N-Hydroxyl-tryptamine; (R)-(Indol-3-yl)lactate; 2-Oxoindole-3-acetate

Related pathways
- Glycolysis / Gluconeogenesis; Benzoate degradation; Phenylalanine, tyrosine and tryptophan biosynthesis; Aminobenzoate degradation; Nicotinate and nicotinamide metabolism
